Organism: Arsukibacterium ikkense. Proteins placed by automatic annotation (unreviewed entries).

Sub-pathway: phosphatidylglycerol from CDP-diacylglycerol
Step 2 of 2: phosphatidylglycerophosphatase (EC 3.1.3.27). Genes: WG68_16990 (A0A0M2V1B0)
  a 1,2-diacyl-sn-glycero-3-phospho-(1'-sn-glycero-3'-phosphate) + H2O = a 1,2-diacyl-sn-glycero-3-phospho-(1'-sn-glycerol) + phosphate [RHEA:33751]

Pathway: phosphatidylglycerol biosynthesis (phospholipid metabolism) in Arsukibacterium ikkense.
